A KEGG organism pathway
Organism: Mastomys coucha (southern multimammate mouse) (Eukaryotes > Animals > Mammals > Rodents)
The steps and any description are KEGG's general ones. This genome's genes are matched to them by orthology.

## Interactions and regulation (reference wiring, genes placed by orthology)
  Key: -> activation, -| inhibition, => induced expression, =| repressed expression, --- binding, -+- dissociation, ..> indirect effect, -/- lost interaction, ... state change.
  Nfs1 -> Mpst/Tst
  Mpst/Tst -> Mocs3
  Ctu1 -> Ctu2
  Nfs1 -> Mocs3
  Urm1 -> Mocs3
  Mocs2 --- Mocs3

## Genes
  Mpst (116075371): 3-mercaptopyruvate sulfurtransferase [K01011; EC 2.8.1.1, 2.8.1.2]
  Tst (116075412): thiosulfate sulfurtransferase [K01011; EC 2.8.1.1, 2.8.1.2]
  Mocs2 (116083567): molybdopterin synthase catalytic subunit [K03635; EC 2.8.1.12]
  Nfs1 (116091261): cysteine desulfurase, mitochondrial [K04487; EC 2.8.1.7]
  Mocs3 (116091438): adenylyltransferase and sulfurtransferase MOCS3 [K11996; EC 2.7.7.80, 2.8.1.11]
  Urm1 (116089924): ubiquitin-related modifier 1 [K12161]
  Ctu1 (116102100): cytoplasmic tRNA 2-thiolation protein 1 [K14168; EC 2.7.7.-]
  Ctu2 (116070334): cytoplasmic tRNA 2-thiolation protein 2 [K14169]

This pathway is Sulfur relay system - Mastomys coucha (southern multimammate mouse).
KEGG pathway mcoc04122
Class: Genetic Information Processing > Folding, sorting and degradation
